A KEGG organism pathway
Organism: Gluconobacter thailandicus (Prokaryotes > Bacteria > Alphaproteobacteria > Gluconobacter)
Projected from a reference pathway through KEGG orthologs, so not all of it need apply to this organism.

[Reactions]
- L-Leucine <=> 4-Methyl-2-oxopentanoate. L-Leucine + 2-Oxoglutarate <=> 4-Methyl-2-oxopentanoate + L-Glutamate (R01090, EC 2.6.1.42). Catalysed by branched-chain amino acid aminotransferase: FXF46_01915.
- Enzyme N6-(dihydrolipoyl)lysine => Enzyme N6-(lipoyl)lysine. Enzyme N6-(dihydrolipoyl)lysine + NAD+ <=> Enzyme N6-(lipoyl)lysine + NADH + H+ (R07618, EC 1.8.1.4). Catalysed by dihydrolipoyl dehydrogenase: lpdA (FXF46_13995).
- (S)-3-Hydroxyisobutyrate <=> (S)-Methylmalonate semialdehyde. (S)-3-Hydroxyisobutyrate + NAD+ <=> (S)-Methylmalonate semialdehyde + NADH + H+ (R05066, EC 1.1.1.31). Catalysed by 3-hydroxyisobutyrate dehydrogenase: FXF46_09170.
- (S)-Methylmalonate semialdehyde => Methylmalonate. (S)-Methylmalonate semialdehyde + NAD+ + H2O <=> Methylmalonate + NADH + H+ (R03869, EC 1.2.1.3). Catalysed by aldehyde dehydrogenase (NAD+): FXF46_02350.
- L-Valine <=> 3-Methyl-2-oxobutanoic acid. L-Valine + 2-Oxoglutarate <=> 3-Methyl-2-oxobutanoic acid + L-Glutamate (R01214, EC 2.6.1.42). Catalysed by branched-chain amino acid aminotransferase: FXF46_01915.
- L-Isoleucine <=> (S)-3-Methyl-2-oxopentanoic acid. L-Isoleucine + 2-Oxoglutarate <=> (S)-3-Methyl-2-oxopentanoic acid + L-Glutamate (R02199, EC 2.6.1.42). Catalysed by branched-chain amino acid aminotransferase: FXF46_01915.
- L-3-Aminoisobutanoate <=> (S)-Methylmalonate semialdehyde. L-Alanine + (S)-Methylmalonate semialdehyde <=> Pyruvate + L-3-Aminoisobutanoate (R04187, EC 2.6.1.18). Catalysed by beta-alanine--pyruvate transaminase: FXF46_03270.

The pathway described above: Valine, leucine and isoleucine degradation - Gluconobacter thailandicus
KEGG pathway gti00280
Class: Metabolism > Amino acid metabolism
